Organism: Psittacicella gerlachiana. Proteins placed by automatic annotation (unreviewed entries).

Sub-pathway: 5-phospho-alpha-D-ribose 1-diphosphate from D-ribose 5-phosphate (route I)
Step 1 of 1: ribose-phosphate diphosphokinase (EC 2.7.6.1). Genes: prs (CKF59_00795, A0A3A1YQ38)
  D-ribose 5-phosphate + ATP = 5-phospho-alpha-D-ribose 1-diphosphate + AMP + H(+) [RHEA:15609]

Not placed at a step:
Member: phosphopentomutase (EC 5.4.2.7). Genes: deoB (CKF59_00430, A0A3A1YMK6)
  alpha-D-ribose 1-phosphate = D-ribose 5-phosphate [RHEA:18793]
  2-deoxy-alpha-D-ribose 1-phosphate = 2-deoxy-D-ribose 5-phosphate [RHEA:27658]

Pathway: 5-phospho-alpha-D-ribose 1-diphosphate biosynthesis (metabolic intermediate biosynthesis) in Psittacicella gerlachiana.
